Pentose phosphate pathway in Acidothermus cellulolyticus 11B ATCC 43068

Genome GCF_000015025.1 (Actinomycetota); 5 of 8 orthologous groups present.

- Pgl, 6-phosphogluconolactonase (COG0363; EC 3.1.1.31): ACEL_RS05770 (WP_011719957.1, 254 aa)
  6-phospho-D-glucono-1,5-lactone + H2O = 6-phospho-D-gluconate + H(+)
- Rpe, Ribulose-5-phosphate 3-epimerase (COG0036; EC 5.1.3.1): ACEL_RS06570 (WP_238378015.1, 241 aa)
  D-ribulose 5-phosphate = D-xylulose 5-phosphate
- RpiB, Ribose 5-phosphate isomerase B (COG0698; EC 5.3.1.6): ACEL_RS08230 (WP_011720433.1, 160 aa)
  aldehydo-D-ribose 5-phosphate = D-ribulose 5-phosphate
- TktA, Transketolase (COG0021; EC 2.2.1.1): ACEL_RS05795 (WP_011719962.1, 692 aa)
  D-sedoheptulose 7-phosphate + D-glyceraldehyde 3-phosphate = aldehydo-D-ribose 5-phosphate + D-xylulose 5-phosphate
- TalB, Transaldolase (COG0176; EC 2.2.1.2): ACEL_RS05790 (WP_011719961.1, 372 aa)
  D-sedoheptulose 7-phosphate + D-glyceraldehyde 3-phosphate = D-erythrose 4-phosphate + beta-D-fructose 6-phosphate
Not found in this genome: Zwf (COG0364), Gnd (COG0362), RpiA (COG0120)
